MapMan bin: Cellular respiration > oxidative phosphorylation > cytochrome c > CCM cytochrome c maturation system (system I) > apocytochrome-heme assembly complex
Species: Acer truncatum
Database: MapMan bin assignment (PLAZA 5.0)
Identifier: 2.4.4.2.3
Parent bin: Cellular respiration > oxidative phosphorylation > cytochrome c > CCM cytochrome c maturation system (system I)
Child terms with annotated genes: Cellular respiration > oxidative phosphorylation > cytochrome c > CCM cytochrome c maturation system (system I) > apocytochrome-heme assembly complex > component CcmH (2)

Cellular respiration > oxidative phosphorylation > cytochrome c > CCM cytochrome c maturation system (system I) > apocytochrome-heme assembly complex > component CcmH (2):
- Atru.chr5.1303
- Atru.chr5.1334
